Valine, leucine and isoleucine degradation - Exiguobacterium mexicanum
KEGG pathway emex00280
Organism: Exiguobacterium mexicanum (Prokaryotes > Bacteria > Bacilli > Exiguobacterium)
The steps and any description are KEGG's general ones. This genome's genes are matched to them by orthology.
Only part of this genome's gene assignments is listed here.
Class: Metabolism > Amino acid metabolism

Reactions
- Enzyme N6-(dihydrolipoyl)lysine => Enzyme N6-(lipoyl)lysine. Enzyme N6-(dihydrolipoyl)lysine + NAD+ <=> Enzyme N6-(lipoyl)lysine + NADH + H+ (R07618, EC 1.8.1.4). Catalysed by dihydrolipoyl dehydrogenase: lpdA (ACNOIU_06215), lpdA (ACNOIU_07525), lpdA (ACNOIU_10060).
- (S)-Methylmalonate semialdehyde => Methylmalonate. (S)-Methylmalonate semialdehyde + NAD+ + H2O <=> Methylmalonate + NADH + H+ (R03869, EC 1.2.1.3). Catalysed by aldehyde dehydrogenase (NAD+): ACNOIU_12350.
